Glycolate biosynthesis in Pararhizobium mangrovi

Class: Organic acid metabolism. Proteins placed by automatic annotation (unreviewed entries).

Sub-pathway: glycolate from 2-phosphoglycolate
Step 1 of 1: phosphoglycolate phosphatase (EC 3.1.3.18). Genes: gph (FJU11_03025, A0A506UGJ1)
  2-phosphoglycolate + H2O = glycolate + phosphate [RHEA:14369]
